Tetrahydrofolate interconversion in Hoylesella buccalis ATCC 35310

Class: One-carbon metabolism. Proteins placed by automatic annotation (unreviewed entries).

Member: glycine hydroxymethyltransferase (EC 2.1.2.1). Genes: glyA (HMPREF0650_1014, D1W323)
  (6R)-5,10-methylene-5,6,7,8-tetrahydrofolate + glycine + H2O = (6S)-5,6,7,8-tetrahydrofolate + L-serine [RHEA:15481]
Member: formate--tetrahydrofolate ligase (EC 6.3.4.3). Genes: fhs (HMPREF0650_1468, D1W5H1)
  (6S)-5,6,7,8-tetrahydrofolate + formate + ATP = (6R)-10-formyltetrahydrofolate + ADP + phosphate [RHEA:20221]
Member: methylenetetrahydrofolate dehydrogenase (NADP(+)) (EC 1.5.1.5); methenyltetrahydrofolate cyclohydrolase (EC 3.5.4.9). Genes: folD (HMPREF0650_1264, D1W470)
  (6R)-5,10-methylene-5,6,7,8-tetrahydrofolate + NADP(+) = (6R)-5,10-methenyltetrahydrofolate + NADPH [RHEA:22812]
  (6R)-5,10-methenyltetrahydrofolate + H2O = (6R)-10-formyltetrahydrofolate + H(+) [RHEA:23700]
